A KEGG organism pathway
Organism: Prunus mume (Japanese apricot) (Eukaryotes > Plants > Eudicots > Rose family)
The steps and any description are KEGG's general ones. This genome's genes are matched to them by orthology.

Reactions:
* (S)-Scoulerine => Isocorypalmine. S-Adenosyl-L-methionine + (S)-Scoulerine <=> S-Adenosyl-L-homocysteine + Isocorypalmine (R03835, EC 2.1.1.117). Catalysed by (S)-scoulerine 9-O-methyltransferase: 103325170.
* Dopamine => 3,4-Dihydroxyphenylacetaldehyde. Dopamine + H2O + Oxygen <=> 3,4-Dihydroxyphenylacetaldehyde + Ammonia + Hydrogen peroxide (R04300, EC 1.4.3.21). Catalysed by primary-amine oxidase: LOC103321853 (103321853), LOC103324275 (103324275), AO1 (103324291), LOC103337259 (103337259), LOC103337929 (103337929).
* L-Tyrosine => 3,4-Dihydroxy-L-phenylalanine. Oxygen + 2 L-Tyrosine <=> 2 3,4-Dihydroxy-L-phenylalanine (R00031, EC 1.10.3.1). Catalysed by polyphenol oxidase: 103324677, 103324678, 103324679, 103324680, 103324681, 103324682, 103324714, 103335562.
* 3,4-Dihydroxy-L-phenylalanine => Dopamine. 3,4-Dihydroxy-L-phenylalanine <=> Dopamine + CO2 (R02080, EC 4.1.1.28). Catalysed by aromatic-L-amino-acid/L-tryptophan decarboxylase: 103325211, 103325216, 103329555, AAS (103334400), 103335900.
* L-Tyrosine => 3-(4-Hydroxyphenyl)pyruvate. L-Tyrosine + 2-Oxoglutarate <=> 3-(4-Hydroxyphenyl)pyruvate + L-Glutamate (R00734, EC 2.6.1.1, 2.6.1.5). Catalysed by aspartate aminotransferase, chloroplastic: ASP5 (103320763); tyrosine aminotransferase: TAT7 (103325999), 103328397; aspartate aminotransferase, cytoplasmic: ASP3 (103320184), 103320186; aspartate aminotransferase, mitochondrial: ASP1 (103328323); bifunctional aspartate aminotransferase and glutamate/aspartate-prephenate aminotransferase: AAT (103332445).
* L-Tyrosine => Tyramine. L-Tyrosine <=> Tyramine + CO2 (R00736, EC 4.1.1.28). Catalysed by aromatic-L-amino-acid/L-tryptophan decarboxylase: 103325211, 103325216, 103329555, AAS, 103335900.

This pathway is Isoquinoline alkaloid biosynthesis - Prunus mume (Japanese apricot).
KEGG pathway pmum00950
Class: Metabolism > Biosynthesis of other secondary metabolites
